LPERR01G35880 targets
Leersia perrieri, PlantRegMap

Method: promoter scan with the factor's binding motif, no further support

Genes with the motif in their promoter (495):
LPERR11G04510, LPERR07G17560, LPERR03G07320, LPERR06G08130, LPERR07G11080, LPERR03G26120, LPERR01G34630, LPERR08G18250, LPERR02G23860, EPlLPEG00000000197, LPERR11G18390, LPERR05G00140, LPERR10G06150, LPERR09G03440, LPERR11G00980, LPERR03G16340, LPERR02G17860, LPERR02G27550, LPERR01G18730, EPlLPEG00000000697, LPERR10G01640, LPERR03G02200, LPERR06G23470, LPERR02G07250, LPERR07G16320,
LPERR04G04440, LPERR02G12720, LPERR01G36110, LPERR06G09800, LPERR02G08020, LPERR09G08000, LPERR04G13400, LPERR05G17240, LPERR02G04320, LPERR07G10580, LPERR04G01350, EPlLPEG00000000122, LPERR04G00090, LPERR02G04030, LPERR09G05880, LPERR07G16180, LPERR02G08470, LPERR04G22440, LPERR07G22650, LPERR09G07280, LPERR04G02100, LPERR01G08540, LPERR04G10610, LPERR03G04670, LPERR05G11240,
LPERR10G04060, LPERR03G20860, LPERR06G03670, LPERR02G00320, LPERR03G22010, LPERR05G13010, LPERR08G14650, LPERR01G21040, LPERR05G03680, EPlLPEG00000001104, LPERR06G21330, LPERR12G06300, LPERR05G14340, LPERR08G06370, EPlLPEG00000000020, LPERR05G15960, LPERR10G03530, LPERR05G02690, LPERR07G12030, LPERR06G00350, LPERR08G14440, LPERR04G16090, LPERR03G19110, LPERR11G14280, LPERR06G16020,
LPERR03G24710, LPERR12G17000, LPERR08G20570, LPERR06G14150, LPERR05G12580, LPERR04G21180, LPERR09G08680, LPERR11G01440, LPERR02G12160, LPERR12G02720, LPERR07G10160, LPERR12G16530, LPERR11G09310, LPERR04G09170, LPERR06G13770, LPERR07G06280, LPERR01G14030, EPlLPEG00000000133, LPERR12G00310, LPERR06G21830, LPERR12G12370, LPERR12G06980, LPERR03G34760, LPERR12G03650, LPERR04G08660,
LPERR02G16560, LPERR09G15130, EPlLPEG00000001102, LPERR07G23080, LPERR03G08350, LPERR05G05720, LPERR04G01290, LPERR01G00420, LPERR06G11350, LPERR05G18870, LPERR01G38170, LPERR04G25130, LPERR12G00410, LPERR06G12850, LPERR01G30800, LPERR08G19150, LPERR04G21360, LPERR08G07060, LPERR04G20950, EPlLPEG00000000288, EPlLPEG00000001853, LPERR01G01830, LPERR06G01220, LPERR10G12000, LPERR07G03780,
LPERR12G14400, LPERR04G06550, LPERR09G09160, LPERR02G05850, LPERR05G20570, LPERR02G17190, LPERR08G05080, LPERR01G12350, LPERR02G02810, LPERR09G05560, LPERR11G10000, EPlLPEG00000000990, LPERR04G25470, LPERR01G37650, LPERR09G06180, LPERR01G22250, LPERR07G12800, LPERR05G20930, LPERR07G06990, LPERR12G01330, LPERR06G00520, LPERR06G23350, LPERR09G04570, LPERR12G01610, LPERR09G05890,
LPERR09G08320, LPERR04G22180, LPERR04G10750, LPERR05G15630, LPERR01G11610, LPERR02G25700, LPERR11G09580, LPERR03G17710, LPERR08G09050, LPERR07G22960, LPERR01G01590, LPERR02G20000, LPERR06G16210, LPERR11G05510, LPERR01G00710, LPERR06G20280, LPERR01G38150, EPlLPEG00000001235, LPERR04G17140, LPERR08G07640, LPERR01G03860, LPERR08G19900, LPERR09G00890, LPERR01G35140, LPERR12G04710,
LPERR04G03570, LPERR04G01850, LPERR02G07270, LPERR06G06210, LPERR07G12930, EPlLPEG00000001086, LPERR02G00270, LPERR10G14160, LPERR09G05930, LPERR04G17940, LPERR03G24320, LPERR02G11850, LPERR02G26660, LPERR05G14050, LPERR02G31660, LPERR06G02960, LPERR08G12460, LPERR09G05250, LPERR10G06940, LPERR01G39900, LPERR03G05860, LPERR10G05710, LPERR08G16740, LPERR04G05730, LPERR11G13640,
LPERR11G19970, LPERR03G30690, LPERR03G33820, LPERR08G08980, LPERR08G08050, LPERR11G11830, LPERR03G10080, LPERR08G16550, LPERR02G06190, LPERR01G13390, LPERR09G14840, EPlLPEG00000001742, LPERR11G00750, LPERR11G20450, LPERR04G15130, LPERR03G19950, LPERR06G11230, LPERR01G00940, LPERR09G14270, LPERR03G03770, LPERR08G20780, LPERR04G10500, LPERR04G23210, LPERR05G09780, LPERR01G36580,
LPERR03G34100, LPERR11G11440, LPERR03G23500, LPERR03G03190, LPERR11G06520, LPERR10G06470, LPERR08G13850, LPERR03G15020, LPERR09G14260, LPERR02G28380, LPERR02G02890, LPERR05G22670, LPERR04G01040, LPERR05G10490, LPERR01G16640, LPERR02G18170, LPERR06G07220, LPERR04G00620, LPERR03G04530, LPERR02G07580, LPERR01G40030, LPERR12G00440, LPERR07G11280, LPERR11G00070, LPERR04G02610,
LPERR10G14150, LPERR05G04070, LPERR04G10710, LPERR08G14790, LPERR04G00850, LPERR05G00640, LPERR03G06160, LPERR03G21540, LPERR01G17950, LPERR08G19360, EPlLPEG00000001889, LPERR08G02130, LPERR05G14490, LPERR01G36040, LPERR05G04310, LPERR02G07740, LPERR04G17590, LPERR07G23930, LPERR04G22520, LPERR02G10770, LPERR07G05950, LPERR06G23530, LPERR09G01560, LPERR02G25010, EPlLPEG00000000637,
LPERR06G22100, LPERR01G00670, LPERR01G07150, LPERR10G04150, LPERR10G06650, LPERR08G04200, LPERR09G13540, LPERR02G22530, LPERR07G01430, LPERR09G14080, EPlLPEG00000000235, LPERR05G22500, LPERR07G10850, LPERR06G01160, EPlLPEG00000001144, LPERR01G06700, EPlLPEG00000001286, EPlLPEG00000001082, LPERR08G07440, LPERR08G19790, LPERR06G21810, LPERR12G16830, LPERR11G17440, LPERR11G05580, LPERR10G11460,
EPlLPEG00000001915, LPERR02G30370, LPERR05G12960, LPERR12G11410, LPERR03G28640, LPERR12G00240, EPlLPEG00000000196, LPERR05G17370, LPERR08G20220, LPERR07G10090, LPERR03G21700, LPERR09G10710, LPERR08G01600, LPERR11G02700, LPERR05G14110, LPERR08G15940, EPlLPEG00000001098, LPERR04G22380, LPERR06G15240, LPERR04G25660, LPERR12G10950, LPERR04G12880, LPERR09G09110, LPERR01G34810, LPERR04G08990,
LPERR01G30580, LPERR03G16020, LPERR12G04100, LPERR07G13590, LPERR02G26780, LPERR05G23850, LPERR11G01340, LPERR05G15480, LPERR04G21350, LPERR02G14760, LPERR10G05080, LPERR09G00430, LPERR06G17990, LPERR11G19830, LPERR10G07350, LPERR10G10570, LPERR10G01340, LPERR04G16530, LPERR07G15600, LPERR02G24610, LPERR02G03070, LPERR01G21750, LPERR11G18290, LPERR02G10380, LPERR01G36100,
LPERR10G05770, LPERR01G35620, LPERR08G20400, LPERR04G08720, LPERR07G23720, LPERR03G05310, LPERR04G13350, EPlLPEG00000000828, LPERR07G13270, LPERR11G06450, LPERR07G12280, LPERR11G18960, EPlLPEG00000001041, LPERR06G21760, LPERR02G31230, LPERR02G17220, LPERR04G03950, LPERR11G09750, LPERR01G17640, LPERR01G00810, LPERR03G16400, LPERR02G14310, LPERR02G24970, LPERR05G00670, LPERR12G01980,
LPERR03G24520, LPERR06G23580, LPERR12G00570, LPERR02G22420, LPERR01G38140, LPERR09G14580, LPERR03G24700, LPERR07G16350, LPERR01G11560, LPERR10G13500, LPERR06G18030, LPERR01G03140, LPERR04G05390, LPERR12G13490, LPERR02G10190, LPERR10G09590, LPERR11G00300, LPERR07G19970, LPERR03G18040, LPERR01G12890, LPERR06G02340, LPERR12G11250, LPERR10G15090, LPERR01G27380, LPERR01G12660,
LPERR11G05810, LPERR09G09810, LPERR07G11030, LPERR03G06590, LPERR04G12330, LPERR02G26020, LPERR03G25320, LPERR09G01800, LPERR04G05610, LPERR07G06270, LPERR03G04810, LPERR03G30920, LPERR12G08320, LPERR02G22970, LPERR11G03770, LPERR06G08270, LPERR11G08830, LPERR04G22370, LPERR07G10100, LPERR05G22680, EPlLPEG00000000280, LPERR01G00180, EPlLPEG00000000142, LPERR07G12190, EPlLPEG00000001681,
LPERR03G16100, LPERR02G00700, LPERR08G08030, LPERR12G01300, LPERR01G08990, LPERR08G20390, LPERR12G03320, LPERR09G10880, LPERR01G06140, LPERR04G19960, LPERR02G00070, LPERR01G30450, LPERR05G02710, LPERR08G17270, LPERR02G11490, LPERR02G01300, LPERR03G02850, LPERR07G22950, LPERR05G16730, LPERR03G20410, LPERR05G04210, LPERR01G00140, LPERR09G02260, LPERR04G16200, LPERR11G03540,
LPERR04G14380, LPERR04G23480, LPERR05G14250, LPERR07G23030, LPERR04G01590, LPERR11G06490, LPERR01G11570, LPERR10G06540, LPERR03G34530, LPERR04G02160, LPERR06G01170, LPERR06G14350, LPERR01G16200, LPERR11G03800, LPERR04G12750, LPERR02G13870, EPlLPEG00000001106, LPERR04G10650, LPERR09G03530, LPERR04G15070, EPlLPEG00000001887, LPERR11G00610, LPERR09G14750, LPERR10G10130, LPERR05G23200,
LPERR06G13500, LPERR04G21190, LPERR12G07550, LPERR04G13830, LPERR11G04550, LPERR10G03880, EPlLPEG00000001613, LPERR02G29620, LPERR05G08780, LPERR01G27910, LPERR02G27240, LPERR11G13270, LPERR09G10340, LPERR01G00700, LPERR01G21510, LPERR02G01410, LPERR06G10760, LPERR11G09270, LPERR06G11450, EPlLPEG00000001760
